Arginine biosynthesis in Fictibacillus phosphorivorans G25-29

Genome GCF_001629705.1 (Bacilli); 12 of 12 orthologous groups present.

- ArgA, N-acetylglutamate synthase (COG1246; EC 2.3.1.1): ABE65_RS10890 (WP_066400042.1, 158 aa), ABE65_RS11070 (WP_066394762.1, 145 aa), ABE65_RS20140 (WP_066398985.1, 145 aa)
- ArgJ, Glutamate N-acetyltransferase (ornithine transacetylase) (COG1364; EC 2.3.1.1;EC 2.3.1.35): ABE65_RS16585 (WP_066397276.1, 408 aa)
- ArgB, N-acetylglutamate kinase (COG0548; EC 2.7.2.8): ABE65_RS16580 (WP_066397274.1, 247 aa)
- ArgC, N-acetyl-gamma-glutamylphosphate reductase (COG0002; EC 1.2.1.38): ABE65_RS16590 (WP_066397278.1, 344 aa)
- ArgD, Acetylornithine aminotransferase (COG0160; EC 2.6.1.11): ABE65_RS04590 (WP_066391836.1, 448 aa), ABE65_RS06135 (WP_066399830.1, 445 aa), ABE65_RS09405 (WP_066393998.1, 435 aa)
- ArgD, Acetylornithine aminotransferase (COG4992; EC 2.6.1.11;EC 2.6.1.17): ABE65_RS07185 (WP_066392954.1, 402 aa), ABE65_RS16575 (WP_066397271.1, 384 aa)
- ArgE, Acetylornithine deacetylase (COG0624; EC 3.5.1.16): ABE65_RS09400 (WP_156499148.1, 420 aa), ABE65_RS15920 (WP_066396946.1, 468 aa), ABE65_RS20775 (WP_066399315.1, 464 aa)
- CarA, Carbamoylphosphate synthase small subunit (COG0505; EC 6.3.5.5): ABE65_RS08290 (WP_066393506.1, 365 aa), ABE65_RS16570 (WP_066397269.1, 350 aa)
- CarB, Carbamoylphosphate synthase large subunit (COG0458; EC 6.3.5.5): ABE65_RS08295 (WP_066393508.1, 1068 aa), ABE65_RS16565 (WP_066397263.1, 1030 aa)
- ArgF, Ornithine carbamoyltransferase (COG0078; EC 2.1.3.3): ABE65_RS16560 (WP_066397260.1, 315 aa)
- ArgG, Argininosuccinate synthase (COG0137; EC 6.3.4.5): ABE65_RS15595 (WP_066396811.1, 400 aa)
- ArgH, Argininosuccinate lyase (COG0165; EC 4.3.2.1): ABE65_RS15590 (WP_066396809.1, 461 aa), ABE65_RS18420 (WP_066398181.1, 503 aa)
